# Cytokine-cytokine receptor interaction - Chlamydotis macqueenii (Macqueen's bustard)
KEGG pathway cmac04060
Organism: Chlamydotis macqueenii (Macqueen's bustard) (Eukaryotes > Animals > Birds > other Neoaves)
Genes are placed on KEGG's reference pathway by orthology. The organism may not use every step.
Class: Environmental Information Processing > Signaling molecules and interaction

Cytokines are soluble extracellular proteins or glycoproteins that are crucial intercellular regulators and mobilizers of cells engaged in innate as well as adaptive inflammatory host defenses, cell growth, differentiation, cell death, angiogenesis, and development and repair processes aimed at the restoration of homeostasis. Cytokines are released by various cells in the body, usually in response to an activating stimulus, and they induce responses through binding to specific receptors on the cell surface of target cells. Cytokines can be grouped by structure into different families and their receptors can likewise be grouped.

[Interactions and regulation (reference wiring, genes placed by orthology)]
IL6 activates IL6ST.
104478818 [IFNA] activates the complex of IFNAR2 + IFNAR1.
104478649 [CCL1] activates 104478437 [CCR8]/104476735 [CCR8].
CCL19 activates CCR7.
CCL21 activates CCR7.
104474586 [CCL4]/104487639 [CCL4] activates 104473156 [CCR5]/104474380 [CCR5].
104482862 [IL8]/104482863 [IL8] activates 104483941 [CXCR2].
104475033 [IFNB] activates the complex of IFNAR2 + IFNAR1.
IFNG activates the complex of IFNGR2 + IFNGR1.
FASLG activates FAS.
TGFB2 is linked to the complex of TGFBR1 + TGFBR2/104478544 [TGFBR2] (relation type not given).
TGFB3 is linked to the complex of TGFBR1 + TGFBR2/104478544 [TGFBR2] and TGFBR2/104478544 [TGFBR2] (relation type not given).
BMP2/104473434 [BMP2] activates the complex of BMPR1A + ACVR2A, the complex of BMPR1A + ACVR2B, the complex of BMPR1A + BMPR2, the complex of ACVR2A + BMPR1B, the complex of BMPR1B + ACVR2B and the complex of BMPR2 + BMPR1B.
BMP4 activates the complex of BMPR1A + ACVR2A, the complex of BMPR1A + ACVR2B, the complex of BMPR1A + BMPR2, the complex of ACVR2A + BMPR1B, the complex of BMPR1B + ACVR2B and the complex of BMPR2 + BMPR1B.
GDF5 activates the complex of BMPR1A + ACVR2A, the complex of BMPR1A + ACVR2B, the complex of BMPR1A + BMPR2, the complex of ACVR2A + BMPR1B, the complex of BMPR1B + ACVR2B and the complex of BMPR2 + BMPR1B.
CCL5 activates CCR4 and 104473156 [CCR5]/104474380 [CCR5].
IL15 activates the complex of IL15RA + IL2RG + IL2RB.
IL21 activates the complex of IL21R + IL2RG.
EBI3 activates IL6ST.
104482028 [IL1B] activates the complex of IL1RAP + 104473405 [IL1R1] and IL1R2.
TNFSF10 activates 104485149 [TNFRSF10A_B].
GDF2 is linked to ACVR2A and BMPR2 (relation type not given).
BMP10 is linked to ACVR2A and BMPR2 (relation type not given).
BMP3 is linked to ACVR2B (relation type not given).
CXCL13 activates CXCR5.
CXCL12 activates CXCR4 and ACKR3.
IL18 activates the complex of IL18RAP + IL18R1.
EDA activates EDAR.
GDF10 is linked to the complex of ACVR1B + ACVR2A (relation type not given).
IL17A activates IL17RA.
TNFSF11 activates TNFRSF11B and TNFRSF11A.
TNFSF8 activates TNFRSF8.
INHBA is linked to the complex of ACVR1B + ACVR2A and the complex of ACVR1B + ACVR2B (relation type not given).
INHBB is linked to the complex of ACVR1B + ACVR2A, the complex of ACVR1B + ACVR2B, the complex of ACVR1C + ACVR2A and the complex of ACVR1C + ACVR2B (relation type not given).
GDF1 is linked to the complex of ACVR1B + ACVR2A, the complex of ACVR1B + ACVR2B, the complex of ACVR1C + ACVR2A and the complex of ACVR1C + ACVR2B (relation type not given).
MSTN activates the complex of TGFBR1 + ACVR2B and the complex of ACVR1B + ACVR2B.
BMP5 activates the complex of ACVR2A + ACVR1, the complex of ACVR1 + ACVR2B, the complex of BMPR2 + ACVR1, the complex of BMPR1A + ACVR2A, the complex of BMPR1A + ACVR2B, the complex of BMPR1A + BMPR2, the complex of BMPR1B + ACVR2A, the complex of BMPR1B + ACVR2B and the complex of BMPR2 + BMPR1B.
BMP6 activates the complex of ACVR2A + ACVR1, the complex of ACVR1 + ACVR2B, the complex of BMPR2 + ACVR1, the complex of BMPR1A + ACVR2A, the complex of BMPR1A + ACVR2B, the complex of BMPR1A + BMPR2, the complex of BMPR1B + ACVR2A, the complex of BMPR1B + ACVR2B and the complex of BMPR2 + BMPR1B.
BMP7 activates the complex of ACVR2A + ACVR1, the complex of ACVR1 + ACVR2B, the complex of BMPR2 + ACVR1, the complex of BMPR1A + ACVR2A, the complex of BMPR1A + ACVR2B, the complex of BMPR1A + BMPR2, the complex of BMPR1B + ACVR2A, the complex of BMPR1B + ACVR2B and the complex of BMPR2 + BMPR1B.
104485380 [XCL] activates XCR1.
IL10 activates the complex of IL10RB + IL10RA.
104474860 [IL17F] activates IL17RA.
CD40LG activates CD40.
GDF9 is linked to the complex of ACVR1B + BMPR2 (relation type not given).
CCL20 activates CCR6.
CX3CL1 activates CX3CR1.
GH1 activates GHR.
PRL/104484840 [PRL] activates PRLR/104483558 [PRLR].
104478925 [IL20] activates the complex of IL20RA + GSG1L and GSG1L.
IL22 activates IL10RB.
IL16 activates CD4.
TNFSF13B activates TNFRSF17, TNFRSF13B and TNFRSF13C.
104481749 [IFNL2_3] activates IL10RB.
CSF1 activates CSF1R.

[Genes]
104478649: C-C motif chemokine 4 homolog [K05514]
CCL19 (104480488): C-C motif chemokine 19 [K05512]
CCL21 (104480486): C-C motif chemokine 21 [K16062]
104474586: C-C motif chemokine 4-like [K12964]
104487639: C-C motif chemokine 4 homolog isoform X1 [K12964]
CCL5 (104481490): C-C motif chemokine 5 [K12499]
CCL20 (104482096): C-C motif chemokine 20 [K14625]
104482862: interleukin-8-like [K10030]
104482863: interleukin-8 isoform X1 [K10030]
CXCL13 (104483193): C-X-C motif chemokine 13 [K10032]
CXCL12 (104486514): stromal cell-derived factor 1 [K10031]
CXCL14 (104477137): C-X-C motif chemokine 14 [K10033]
104485380: lymphotactin-like [K05507]
CX3CL1 (104481668): fractalkine-like [K05508]
IL15 (104473310): interleukin-15 [K05433]
IL21 (104479983): interleukin-21 [K05434]
GH1 (104476925): somatotropin [K05438]
104484840: prolactin-like [K05439]
PRL (104481069): prolactin [K05439]
THPO (104474066): thrombopoietin [K06854]
IL6 (104475791): interleukin-6 [K05405]
IL12B (104482775): interleukin-12 subunit beta [K05425]
EBI3 (104482233): interleukin-27 subunit beta [K24476]
IL10 (104477037): interleukin-10 [K05443]
104478925: interleukin-20-like [K22667]
IL22 (104480114): interleukin-22 [K05445]
104481749: interferon lambda-3-like [K22669]
104478818: interferon omega-1-like [K05414]
104475033: interferon-like [K05415]
IFNG (104480124): interferon gamma [K04687]
104482028: LOW QUALITY PROTEIN: interleukin-1 beta-like [K04519]
IL18 (104474761): interleukin-18 [K05482]
IL17A (104475380): interleukin-17F-like [K05489]
104474860: interleukin-17F-like [K05494]
IL17B (104483390): LOW QUALITY PROTEIN: interleukin-17B [K05490]
IL17D (104482236): interleukin-17D [K05492]
IL16 (104484361): pro-interleukin-16 [K22628]
CSF1 (104477927): macrophage colony-stimulating factor 1 [K05453]
FASLG (104477426): tumor necrosis factor ligand superfamily member 6 [K04389]
TNFSF15 (104481687): tumor necrosis factor ligand superfamily member 15-like [K05478]
TNFSF10 (104476689): LOW QUALITY PROTEIN: tumor necrosis factor ligand superfamily member 10 [K04721]
EDA (104479843): ectodysplasin-A [K05480]
NGF (104483239): beta-nerve growth factor [K02582]
TNFSF11 (104480985): tumor necrosis factor ligand superfamily member 11 [K05473]
TNFSF8 (104483993): tumor necrosis factor ligand superfamily member 8-like [K05471]
CD40LG (104479347): CD40 ligand [K03161]
TNFSF13B (104474623): tumor necrosis factor ligand superfamily member 13B [K05476]
TGFB2 (104483848): transforming growth factor beta-2 [K13376]
TGFB3 (104482520): transforming growth factor beta-3 [K13377]
GDF2 (104481905): growth/differentiation factor 2 [K05503]
BMP10 (104486079): bone morphogenetic protein 10 [K22670]
BMP3 (104480679): bone morphogenetic protein 3 [K05496]
GDF10 (104476063): bone morphogenetic protein 3B [K22674]
MSTN (104487175): growth/differentiation factor 8 isoform X1 [K05497]
INHBA (104487204): inhibin beta A chain [K04667]
INHBB (104481950): inhibin beta B chain [K22687]
GDF1 (104487445): growth/differentiation factor 3 [K05495]
GDF9 (104477083): growth/differentiation factor 9 [K22673]
BMP2 (104475783): bone morphogenetic protein 2 [K21283]
104473434: bone morphogenetic protein 7-like [K21283]
BMP4 (104481164): LOW QUALITY PROTEIN: bone morphogenetic protein 4-like [K04662]
GDF5 (104473259): growth/differentiation factor 5 [K04664]
BMP5 (104485711): bone morphogenetic protein 5 [K04663]
BMP6 (104482428): bone morphogenetic protein 6 [K16620]
BMP7 (104487786): bone morphogenetic protein 7 [K16621]
104478437: C-C chemokine receptor type 8-like [K04183]
104476735: LOW QUALITY PROTEIN: C-C chemokine receptor type 8-like [K04183]
CCR9 (104480940): C-C chemokine receptor type 9 [K04184]
CCR7 (104482904): C-C chemokine receptor type 7 [K04182]
CCR4 (104484647): C-C chemokine receptor type 4 [K04179]
104473156: C-C chemokine receptor type 5-like [K04180]
104474380: C-C chemokine receptor type 5-like [K04180]
CCR6 (104481014): C-C chemokine receptor type 6 [K04181]
104483941: C-X-C chemokine receptor type 2-like [K05050]
CXCR5 (104485500): C-X-C chemokine receptor type 5 [K04190]
CXCR4 (104487804): C-X-C chemokine receptor type 4 [K04189]
ACKR3 (104485288): atypical chemokine receptor 3 [K04304]
XCR1 (104484216): chemokine XC receptor 1 [K04193]
CX3CR1 (104486259): CX3C chemokine receptor 1 [K04192]
IL15RA (104475711): interleukin-2 receptor subunit alpha-like [K05068]
IL2RB (104487050): interleukin-2 receptor subunit beta [K05069]
IL2RG (104487058): LOW QUALITY PROTEIN: cytokine receptor common subunit gamma-like [K05070]
IL4R (104487479): interleukin-4 receptor subunit alpha [K05071]
IL7R (104481228): interleukin-7 receptor subunit alpha [K05072]
IL15RA (104484390): interleukin-15 receptor subunit alpha [K05074]
IL21R (104484094): interleukin-21 receptor [K05075]
CRLF2 (104478531): cytokine receptor-like factor 2 [K05078]
CSF2RB (104474531): cytokine receptor common subunit beta [K04738]
IL5RA (104482063): interleukin-5 receptor subunit alpha [K05067]
104478448: granulocyte-macrophage colony-stimulating factor receptor subunit alpha-like [K05066]
104475029: LOW QUALITY PROTEIN: granulocyte-macrophage colony-stimulating factor receptor subunit alpha-like [K05066]
IL13RA1 (104485194): interleukin-13 receptor subunit alpha-1 [K05076]
IL13RA2 (104486954): interleukin-13 receptor subunit alpha-2 [K05077]
GHR (104487203): growth hormone receptor [K05080]
104483558: prolactin receptor-like [K05081]
PRLR (104486330): LOW QUALITY PROTEIN: prolactin receptor [K05081]
LEPR (104481861): leptin receptor [K05062]
IL6ST (104474245): interleukin-6 receptor subunit beta [K05060]
IL11RA (104480489): interleukin-11 receptor subunit alpha [K05056]
IL31RA (104475233): interleukin-31 receptor subunit alpha [K22630]
CNTFR (104486933): ciliary neurotrophic factor receptor subunit alpha [K05059]
LIFR (104482004): leukemia inhibitory factor receptor [K05058]
OSMR (104480684): oncostatin-M-specific receptor subunit beta [K05057]
IL10RA (104479561): interleukin-10 receptor subunit alpha-like [K05134]
IL10RB (104474849): interleukin-10 receptor subunit beta-like [K05135]
IL20RA (104486199): interleukin-20 receptor subunit alpha [K05136]
GSG1L (104487161): LOW QUALITY PROTEIN: interleukin-20 receptor subunit beta [K05137]
IFNAR1 (104473042): interferon alpha/beta receptor 1 [K05130]
IFNAR2 (104475291): interferon alpha/beta receptor 2 [K05131]
IFNGR1 (104475444): interferon gamma receptor 1 [K05132]
IFNGR2 (104474922): interferon gamma receptor 2 [K05133]
104473405: interleukin-1 receptor type 1-like [K04386]
IL1RAP (104480365): interleukin-1 receptor accessory protein [K04723]
IL1R2 (104485106): interleukin-1 receptor type 2 [K04387]
104484661: LOW QUALITY PROTEIN: interleukin-1 receptor type 1-like [K05172]
IL18R1 (104475738): interleukin-18 receptor 1 [K05173]
IL18RAP (104475737): interleukin-18 receptor accessory protein [K05174]
IL33R (104485187): interleukin-1 receptor-like 1 isoform X1 [K05171]
IL17RA (104474363): interleukin-17 receptor A [K05164]
CD4 (104485855): T-cell surface glycoprotein CD4-like [K06454]
CSF1R (104479937): macrophage colony-stimulating factor 1 receptor [K05090; EC 2.7.10.1]
TNFRSF1A (104479955): tumor necrosis factor receptor superfamily member 1A-like [K03158]
TNFRSF1B (104481508): LOW QUALITY PROTEIN: tumor necrosis factor receptor superfamily member 1B [K05141]
FAS (104476724): tumor necrosis factor receptor superfamily member 6 [K04390]
104485149: tumor necrosis factor receptor superfamily member 10A-like [K04722]
TNFRSF21 (104484512): tumor necrosis factor receptor superfamily member 21 [K05157]
EDAR (104484919): tumor necrosis factor receptor superfamily member EDAR isoform X1 [K05162]
TNFRSF11B (104477750): tumor necrosis factor receptor superfamily member 11B [K05148]
TNFRSF11A (104477169): tumor necrosis factor receptor superfamily member 11A [K05147]
TNFRSF8 (104478569): tumor necrosis factor receptor superfamily member 8 [K05145]
CD40 (104485413): tumor necrosis factor receptor superfamily member 5-like [K03160]
TNFRSF4 (104482563): tumor necrosis factor receptor superfamily member 4 [K05142]
TNFRSF18 (104486606): tumor necrosis factor receptor superfamily member 18 [K05154]
TNFRSF17 (104474169): tumor necrosis factor receptor superfamily member 17 [K05153]
TNFRSF13B (104484356): tumor necrosis factor receptor superfamily member 13B [K05150]
TNFRSF13C (104481829): tumor necrosis factor receptor superfamily member 13C [K05151]
TNFRSF19 (104480391): tumor necrosis factor receptor superfamily member 19 [K05155]
RELL2 (104473536): RELT-like protein 2 [K26541]
RELL1 (104473261): RELT-like protein 1 [K26541]
TGFBR1 (104484193): TGF-beta receptor type-1 [K04674; EC 2.7.11.30]
104478544: TGF-beta receptor type-2-like [K04388; EC 2.7.11.30]
TGFBR2 (104477160): TGF-beta receptor type-2 [K04388; EC 2.7.11.30]
ACVR2A (104482580): activin receptor type-2A isoform X1 [K04670; EC 2.7.11.30]
BMPR2 (104484240): bone morphogenetic protein receptor type-2 [K04671; EC 2.7.11.30]
ACVR2B (104482495): activin receptor type-2B [K13596; EC 2.7.11.30]
ACVR1B (104486282): LOW QUALITY PROTEIN: activin receptor type-1B [K13567; EC 2.7.11.30]
ACVR1C (104476017): activin receptor type-1C [K13568; EC 2.7.11.30]
ACVR1 (104476849): activin receptor type-1 [K04675; EC 2.7.11.30]
BMPR1A (104480614): bone morphogenetic protein receptor type-1A [K04673; EC 2.7.11.30]
BMPR1B (104484651): bone morphogenetic protein receptor type-1B [K13578; EC 2.7.11.30]
